# Arginine and proline metabolism - Lactobacillus gallinarum
KEGG pathway lgl00330
Organism: Lactobacillus gallinarum (Prokaryotes > Bacteria > Bacilli > Lactobacillus)
Derived from the reference map by orthology, which does not show that the pathway is active here.
Class: Metabolism > Amino acid metabolism

## Reactions
- L-Ornithine => Putrescine. L-Ornithine <=> Putrescine + CO2 (R00670, EC 4.1.1.17). Catalysed by ornithine decarboxylase: AO203_00210, AO203_07980.
- Peptide => L-Proline. Peptide + H2O <=> L-Proline + Peptide (R00135, EC 3.4.11.5). Catalysed by proline iminopeptidase: AO203_04460.
